Organism: Trochodendron aralioides
Source: MapMan bin assignment (PLAZA 5.0)

NADPH-dependent (5):
TAR633G0173 TAR633G1315 TAR636G3397 TAR381G1024 TAR625G0215

Ferredoxin-dependent (FTR) complex (4):
TAR629G3150, TAR371G0568, TAR484G0003, TAR376G0259

MapMan bin: Redox homeostasis > thiol-based redox regulation > thioredoxin reductase activities
Identifier: 10.4.1
Parent bin: Redox homeostasis > thiol-based redox regulation
Child terms with annotated genes: Redox homeostasis > thiol-based redox regulation > thioredoxin reductase activities > NADPH-dependent thioredoxin reductase (5); Redox homeostasis > thiol-based redox regulation > thioredoxin reductase activities > ferredoxin-dependent thioredoxin reductase (FTR) complex (4)
